A KEGG organism pathway
Organism: Tigriopus californicus (tidepool copepod) (Eukaryotes > Animals > other Arthropods > Crustaceans)
The steps and any description are KEGG's general ones. This genome's genes are matched to them by orthology.
Only part of this genome's gene assignments is listed here.

[Reaction sequence 1]
1) Choline => Betaine aldehyde. Choline + Acceptor <=> Betaine aldehyde + Reduced acceptor (R01025, EC 1.1.99.1). Catalysed by choline dehydrogenase: 131888944.
2) Betaine aldehyde => Betaine. Betaine aldehyde + NAD+ + H2O <=> Betaine + NADH + 2 H+ (R02565, EC 1.2.1.8). Catalysed by aldehyde dehydrogenase family 7 member A1: Aldh7A1 (131886131). Alternatively: Betaine aldehyde + NADP+ + H2O <=> Betaine + NADPH + 2 H+ (R02566, EC 1.2.1.8). Catalysed by aldehyde dehydrogenase family 7 member A1: Aldh7A1.

[Reaction sequence 2]
1) Glycine + Lipoylprotein <=> [Protein]-S8-aminomethyldihydrolipoyllysine + CO2 (R03425, EC 1.4.4.2). Catalysed by glycine cleavage system P protein (glycine dehydrogenase): 131877161.
2) [Protein]-S8-aminomethyldihydrolipoyllysine + Tetrahydrofolate <=> Dihydrolipoylprotein + 5,10-Methylenetetrahydrofolate + Ammonia (R04125, EC 2.1.2.10). Catalysed by glycine cleavage system T protein (aminomethyltransferase): 131885009.
3) Dihydrolipoylprotein => Lipoylprotein. Dihydrolipoylprotein + NAD+ <=> Lipoylprotein + NADH + H+ (R03815, EC 1.8.1.4). Catalysed by dihydrolipoyl dehydrogenase: 131893311.
4) From the substrate of step 2: Glycine + Tetrahydrofolate => Ammonia + 5,10-Methylenetetrahydrofolate. Glycine + Tetrahydrofolate + NAD+ <=> 5,10-Methylenetetrahydrofolate + Ammonia + CO2 + NADH + H+ (R01221, EC 1.4.1.27). Catalysed by glycine cleavage system P protein (glycine dehydrogenase): 131877161; dihydrolipoyl dehydrogenase: 131893311; glycine cleavage system T protein (aminomethyltransferase): 131885009; glycine cleavage system H protein: ppl (131880618).

[Reaction sequence 3]
1) L-Serine + L-Homocysteine => L-Cystathionine. L-Serine + L-Homocysteine <=> L-Cystathionine + H2O (R01290, EC 4.2.1.22). Catalysed by cystathionine beta-synthase: 131884137.
2) L-Cystathionine <=> L-Cysteine. L-Cystathionine + H2O <=> L-Cysteine + Ammonia + 2-Oxobutanoate (R01001, EC 4.4.1.1). Catalysed by cystathionine gamma-lyase: 131881508.

[Further reactions]
- Sarcosine => Glycine. Sarcosine + H2O + Oxygen <=> Glycine + Formaldehyde + Hydrogen peroxide (R00610, EC 1.5.3.1). Catalysed by sarcosine oxidase / L-pipecolate oxidase: 131879741.
- L-Serine => Pyruvate. L-Serine <=> Pyruvate + Ammonia (R00220, EC 4.3.1.17, 4.3.1.19). Catalysed by threonine dehydratase: 131886158; L-serine/L-threonine ammonia-lyase: 131891880.
- Glycine => Glyoxylate. Glycine + H2O + Oxygen <=> Glyoxylate + Ammonia + Hydrogen peroxide (R00366, EC 1.4.3.3). Catalysed by D-amino-acid oxidase: 131884774.
- Glycine <=> L-2-Amino-3-oxobutanoic acid. Acetyl-CoA + Glycine <=> CoA + L-2-Amino-3-oxobutanoic acid (R00371, EC 2.3.1.29). Catalysed by glycine C-acetyltransferase: Gcat (131893444).
- Aminoacetone => Methylglyoxal. Aminoacetone + H2O + Oxygen <=> Methylglyoxal + Ammonia + Hydrogen peroxide (R02529, EC 1.4.3.4). Catalysed by monoamine oxidase: 131881692, 131886907.
- Glycine <=> Glyoxylate. Glycine + 2-Oxoglutarate <=> Glyoxylate + L-Glutamate (R00372, EC 2.6.1.44). Catalysed by alanine-glyoxylate transaminase / (R)-3-amino-2-methylpropionate-pyruvate transaminase: 131878178; alanine-glyoxylate transaminase / serine-glyoxylate transaminase / serine-pyruvate transaminase: Agxt (131882358).
- Glycine => 5-Aminolevulinate. Succinyl-CoA + Glycine <=> 5-Aminolevulinate + CoA + CO2 (R00830, EC 2.3.1.37). Catalysed by 5-aminolevulinate synthase: Alas (131886085).
- L-Threonine => 2-Oxobutanoate. L-Threonine <=> 2-Oxobutanoate + Ammonia (R00996, EC 4.3.1.19). Catalysed by threonine dehydratase: 131886158; L-serine/L-threonine ammonia-lyase: 131891880.
- L-Threonine => L-2-Amino-3-oxobutanoic acid. L-Threonine + NAD+ <=> L-2-Amino-3-oxobutanoic acid + NADH + H+ (R01465, EC 1.1.1.103). Catalysed by threonine 3-dehydrogenase: Tdh (131885463).
- L-Serine <=> Hydroxypyruvate. L-Serine + Pyruvate <=> Hydroxypyruvate + L-Alanine (R00585, EC 2.6.1.51). Catalysed by alanine-glyoxylate transaminase / serine-glyoxylate transaminase / serine-pyruvate transaminase: Agxt.
- L-Serine <=> Glycine. L-Serine + Glyoxylate <=> Hydroxypyruvate + Glycine (R00588, EC 2.6.1.45). Catalysed by alanine-glyoxylate transaminase / serine-glyoxylate transaminase / serine-pyruvate transaminase: Agxt.
- L-Serine => L-Cysteine. L-Serine + Hydrogen sulfide <=> L-Cysteine + H2O (R00891, EC 4.2.1.22). Catalysed by cystathionine beta-synthase: 131884137.
- D-Glycerate <=> Hydroxypyruvate. D-Glycerate + NAD+ <=> Hydroxypyruvate + NADH + H+ (R01388, EC 1.1.1.81). Catalysed by glyoxylate/hydroxypyruvate reductase: 131877491.
- D-Glycerate <=> Hydroxypyruvate. D-Glycerate + NADP+ <=> Hydroxypyruvate + NADPH + H+ (R01392, EC 1.1.1.79, 1.1.1.81). Catalysed by glyoxylate/hydroxypyruvate reductase: 131877491.
- 2-Phospho-D-glycerate <=> 3-Phospho-D-glycerate (R01518, EC 5.4.2.11). Catalysed by 2,3-bisphosphoglycerate-dependent phosphoglycerate mutase: 131883197, 131886290.

The pathway described above: Glycine, serine and threonine metabolism - Tigriopus californicus (tidepool copepod)
KEGG pathway tcf00260
Class: Metabolism > Amino acid metabolism

[Modules complete in this genome]
- Cysteine biosynthesis, homocysteine + serine => cysteine (M00338)
- Betaine biosynthesis, choline => betaine (M00555)
- Glycine cleavage system (M00621)
